Organism: Marinobacter guineae. Proteins placed by automatic annotation (unreviewed entries).

Other members. Genes: cobA (CLH62_01275, A0A2G1VHL3), cobA (CLH62_07270, A0A2G1VL81)

Pathway: siroheme biosynthesis (porphyrin-containing compound metabolism) in Marinobacter guineae.
